Molybdopterin biosynthesis in Marinobacter vulgaris

Class: Cofactor biosynthesis. Proteins placed by automatic annotation (unreviewed entries).

Member: molybdopterin synthase (EC 2.8.1.12). Genes: DIT71_03520 (A0A2V3ZMW5)
  2 [molybdopterin-synthase sulfur-carrier protein]-C-terminal-Gly-aminoethanethioate + cyclic pyranopterin phosphate + H2O = molybdopterin + 2 [molybdopterin-synthase sulfur-carrier protein]-C-terminal Gly-Gly + 2 H(+) [RHEA:26333]
Member: molybdopterin molybdotransferase (EC 2.10.1.1). Genes: DIT71_03775 (A0A2V3ZMI9), DIT71_03510 (A0A2V3ZMS5)
  adenylyl-molybdopterin + molybdate = Mo-molybdopterin + AMP + H(+) [RHEA:35047]
Member: GTP 3',8-cyclase (EC 4.1.99.22). Genes: moaA (DIT71_02835, A0A2V3ZQH6)
  GTP + AH2 + S-adenosyl-L-methionine = (8S)-3',8-cyclo-7,8-dihydroguanosine 5'-triphosphate + 5'-deoxyadenosine + L-methionine + A + H(+) [RHEA:49576]
Member: cyclic pyranopterin monophosphate synthase (EC 4.6.1.17). Genes: moaC (DIT71_11530, A0A2V3ZLV2)
  (8S)-3',8-cyclo-7,8-dihydroguanosine 5'-triphosphate = cyclic pyranopterin phosphate + diphosphate [RHEA:49580]
Other members. Genes: moaD (DIT71_03515, A0A2V3ZMF9), moaB (DIT71_03505, A0A2V3ZQV7)
